Pathway: Histidine metabolism - Leucobacter viscericola
KEGG pathway lvi00340
Organism: Leucobacter viscericola (Prokaryotes > Bacteria > Actinomycetota > Leucobacter)
Projected from a reference pathway through KEGG orthologs, so not all of it need apply to this organism.
Class: Metabolism > Amino acid metabolism

[Histidine degradation, histidine => N-formiminoglutamate => glutamate (module M00045, complete in this genome)]
1) L-Histidine => Urocanate. L-Histidine <=> Urocanate + Ammonia (R01168, EC 4.3.1.3). Catalysed by histidine ammonia-lyase: hutH (G7068_05010), G7068_05645.
2) Urocanate => 4-Imidazolone-5-propanoate. 4-Imidazolone-5-propanoate <=> Urocanate + H2O (R02914, EC 4.2.1.49). Catalysed by urocanate hydratase: G7068_04970.
3) 4-Imidazolone-5-propanoate => N-Formimino-L-glutamate. 4-Imidazolone-5-propanoate + H2O <=> N-Formimino-L-glutamate (R02288, EC 3.5.2.7). Catalysed by imidazolonepropionase: G7068_04975.
4) N-Formimino-L-glutamate => N-Formyl-L-glutamate. Reaction R02286. No gene is listed for this step.
5) N-Formyl-L-glutamate => L-Glutamate. Reaction R00525. No gene is listed for this step.
- Alternative to steps 4-5: N-Formimino-L-glutamate => L-Glutamate. N-Formimino-L-glutamate + H2O <=> L-Glutamate + Formamide (R02285, EC 3.5.3.8). Catalysed by formiminoglutamase: G7068_05015.

[Histidine biosynthesis, PRPP => histidine (module M00026, partly present)]
1) 5-Phospho-alpha-D-ribose 1-diphosphate <=> 1-(5-Phospho-D-ribosyl)-ATP. 1-(5-Phospho-D-ribosyl)-ATP + Diphosphate <=> ATP + 5-Phospho-alpha-D-ribose 1-diphosphate (R01071, EC 2.4.2.17). Catalysed by ATP phosphoribosyltransferase: G7068_15660.
2) 1-(5-Phospho-D-ribosyl)-ATP => Phosphoribosyl-AMP. 1-(5-Phospho-D-ribosyl)-ATP + H2O <=> Phosphoribosyl-AMP + Diphosphate (R04035, EC 3.6.1.31). Catalysed by phosphoribosyl-ATP pyrophosphohydrolase: G7068_15655.
3) Phosphoribosyl-AMP => 5-(5-Phospho-D-ribosylaminoformimino)-1-(5-phosphoribosyl)-imidazole-4-carboxamide. Phosphoribosyl-AMP + H2O <=> 5-(5-Phospho-D-ribosylaminoformimino)-1-(5-phosphoribosyl)-imidazole-4-carboxamide (R04037, EC 3.5.4.19). Catalysed by phosphoribosyl-AMP cyclohydrolase: hisI (G7068_15670).
4) 5-(5-Phospho-D-ribosylaminoformimino)-1-(5-phosphoribosyl)-imidazole-4-carboxamide <=> N-(5'-Phospho-D-1'-ribulosylformimino)-5-amino-1-(5''-phospho-D-ribosyl)-4-imidazolecarboxamide (R04640, EC 5.3.1.16). Catalysed by phosphoribosyl isomerase A: priA (G7068_03680).
5) N-(5'-Phospho-D-1'-ribulosylformimino)-5-amino-1-(5''-phospho-D-ribosyl)-4-imidazolecarboxamide => D-erythro-1-(Imidazol-4-yl)glycerol 3-phosphate. N-(5'-Phospho-D-1'-ribulosylformimino)-5-amino-1-(5''-phospho-D-ribosyl)-4-imidazolecarboxamide + L-Glutamine <=> D-erythro-1-(Imidazol-4-yl)glycerol 3-phosphate + 1-(5'-Phosphoribosyl)-5-amino-4-imidazolecarboxamide + L-Glutamate (R04558, EC 4.3.2.10). Catalysed by imidazole glycerol-phosphate synthase subunit HisH: hisH (G7068_03685).
6) D-erythro-1-(Imidazol-4-yl)glycerol 3-phosphate => 3-(Imidazol-4-yl)-2-oxopropyl phosphate. D-erythro-1-(Imidazol-4-yl)glycerol 3-phosphate <=> 3-(Imidazol-4-yl)-2-oxopropyl phosphate + H2O (R03457, EC 4.2.1.19). Catalysed by imidazoleglycerol-phosphate dehydratase: hisB (G7068_03690).
7) 3-(Imidazol-4-yl)-2-oxopropyl phosphate <=> L-Histidinol phosphate. L-Histidinol phosphate + 2-Oxoglutarate <=> 3-(Imidazol-4-yl)-2-oxopropyl phosphate + L-Glutamate (R03243, EC 2.6.1.9). Catalysed by histidinol-phosphate aminotransferase: G7068_03705, G7068_09585, hisC (G7068_10290).
8) L-Histidinol phosphate => L-Histidinol. L-Histidinol phosphate + H2O <=> L-Histidinol + Orthophosphate (R03013, EC 3.1.3.15). Catalysed by histidinol-phosphatase: G7068_03980.
9) L-Histidinol => L-Histidinal. L-Histidinol + NAD+ <=> L-Histidinal + NADH + H+ (R03012, EC 1.1.1.23). Catalysed by histidinol dehydrogenase: hisD (G7068_00505).
10) L-Histidinal => L-Histidine. L-Histidinal + H2O + NAD+ <=> L-Histidine + NADH + H+ (R01163, EC 1.1.1.23). Catalysed by histidinol dehydrogenase: hisD.

[Further reactions]
- Imidazole-4-acetaldehyde => Imidazole-4-acetate. Imidazole-4-acetaldehyde + NAD+ + H2O <=> Imidazole-4-acetate + NADH + H+ (R04065, EC 1.2.1.3). Catalysed by aldehyde dehydrogenase (NAD+): G7068_13040.
- N-Methylhistamine => Methylimidazole acetaldehyde. N-Methylhistamine + H2O + Oxygen <=> Methylimidazole acetaldehyde + Ammonia + Hydrogen peroxide (R04674, EC 1.4.3.4). Catalysed by monoamine oxidase: G7068_07730.

[Modules complete in this genome]
- Histidine degradation, histidine => N-formiminoglutamate => glutamate (M00045)
